Coenzyme metabolism > iron-sulfur cluster assembly machinery > cytosolic CIA system > transfer phase
Setaria viridis, MapMan bin assignment (PLAZA 5.0)

Identifier: 7.11.3.2
Parent bin: Coenzyme metabolism > iron-sulfur cluster assembly machinery > cytosolic CIA system
Child terms with annotated genes: Coenzyme metabolism > iron-sulfur cluster assembly machinery > cytosolic CIA system > transfer phase > assembly factor (CIA1) (1); Coenzyme metabolism > iron-sulfur cluster assembly machinery > cytosolic CIA system > transfer phase > carrier protein (CIA2/AE7) (4); Coenzyme metabolism > iron-sulfur cluster assembly machinery > cytosolic CIA system > transfer phase > assembly factor (MMS19) (1); Coenzyme metabolism > iron-sulfur cluster assembly machinery > cytosolic CIA system > transfer phase > assembly factor (NAR1) (1)

Coenzyme metabolism > iron-sulfur cluster assembly machinery > cytosolic CIA system > transfer phase > assembly factor (CIA1) (1):
LOC117845950

Coenzyme metabolism > iron-sulfur cluster assembly machinery > cytosolic CIA system > transfer phase > carrier protein (CIA2/AE7) (4):
- LOC117835376 (protein AE7)
- LOC140220098 (protein AE7-like 1)
- LOC117864918 (protein AE7)
- Sevir.3G000500

Coenzyme metabolism > iron-sulfur cluster assembly machinery > cytosolic CIA system > transfer phase > assembly factor (MMS19) (1):
- LOC117844533 (MMS19 nucleotide excision repair protein homolog)

Coenzyme metabolism > iron-sulfur cluster assembly machinery > cytosolic CIA system > transfer phase > assembly factor (NAR1) (1):
- LOC117836823 (protein NAR1)
